Polypeptide chain elongation in Metapseudomonas resinovorans NBRC 106553

Class: Protein biosynthesis. Proteins placed by automatic annotation (unreviewed entries).

Other members. Genes: efp (PCA10_33610, S6ASQ7)
